A KEGG organism pathway
Organism: Methylococcus capsulatus (Prokaryotes > Bacteria > other Gammaproteobacteria > Methylococcus)
Projected from a reference pathway through KEGG orthologs, so not all of it need apply to this organism.

Reactions
* 2-Chloroethanol => Chloroacetaldehyde. 2-Chloroethanol + 2 Ferricytochrome cL <=> Chloroacetaldehyde + 2 Ferrocytochrome cL + 2 H+ (R09128, EC 1.1.2.7). Catalysed by methanol dehydrogenase (cytochrome c) subunit 1: mxaF (MCA0779); methanol dehydrogenase (cytochrome c) subunit 2: mxaI (MCA0782).
* trans-3-Chloro-2-propene-1-ol => trans-3-Chloroallyl aldehyde. trans-3-Chloro-2-propene-1-ol + NAD+ <=> trans-3-Chloroallyl aldehyde + NADH + H+ (R05233, EC 1.1.1.1). Catalysed by alcohol dehydrogenase, propanol-preferring: MCA0775.
* cis-3-Chloro-2-propene-1-ol => cis-3-Chloroallyl aldehyde. cis-3-Chloro-2-propene-1-ol + NAD+ <=> cis-3-Chloroallyl aldehyde + NADH + H+ (R05234, EC 1.1.1.1). Catalysed by alcohol dehydrogenase, propanol-preferring: MCA0775.
* Acetylene => Ethylene. Acetylene + Reduced ferredoxin + 2 H+ + ATP + H2O <=> Ethylene + Oxidized ferredoxin + ADP + Orthophosphate (R05496, EC 1.18.6.1). Catalysed by nitrogenase molybdenum-iron protein alpha chain: nifD (MCA0230); nitrogenase iron protein NifH: nifH (MCA0229); nitrogenase molybdenum-iron protein beta chain: nifK (MCA0231).

Name of this pathway: Chloroalkane and chloroalkene degradation - Methylococcus capsulatus
KEGG pathway mca00625
Class: Metabolism > Xenobiotics biodegradation and metabolism
